Pathway: Glyoxylate and dicarboxylate metabolism - Methylophaga nitratireducenticrescens
KEGG pathway mej00630
Organism: Methylophaga nitratireducenticrescens (Prokaryotes > Bacteria > other Gammaproteobacteria > Methylophaga)
The steps and any description are KEGG's general ones. This genome's genes are matched to them by orthology.
Class: Metabolism > Carbohydrate metabolism

[Glyoxylate cycle (module M00012, partly present)]
1) Acetyl-CoA + Oxaloacetate <=> Citrate. Citrate + CoA <=> Acetyl-CoA + H2O + Oxaloacetate (R00351, EC 2.3.3.1, 2.3.3.5). Catalysed by citrate synthase: Q7A_2823.
2) Citrate <=> cis-Aconitate. Citrate <=> cis-Aconitate + H2O (R01325, EC 4.2.1.3). Catalysed by aconitate hydratase 2 / 2-methylisocitrate dehydratase: acnB (Q7A_2075).
3) cis-Aconitate <=> Isocitrate. Isocitrate <=> cis-Aconitate + H2O (R01900, EC 4.2.1.3). Catalysed by aconitate hydratase 2 / 2-methylisocitrate dehydratase: acnB.
4) Isocitrate => Glyoxylate. Reaction R00479. No gene is listed for this step.
5) Acetyl-CoA + Glyoxylate => (S)-Malate. Reaction R00472 or R00473 then R10612. No gene is listed for this step.
6) (S)-Malate <=> Oxaloacetate. (S)-Malate + NAD+ <=> Oxaloacetate + NADH + H+ (R00342, EC 1.1.1.37). Catalysed by malate dehydrogenase: mdh (Q7A_97).

[Further reactions]
  D-Ribulose 1,5-bisphosphate => 2-Phosphoglycolate + 3-Phospho-D-glycerate. D-Ribulose 1,5-bisphosphate + Oxygen <=> 3-Phospho-D-glycerate + 2-Phosphoglycolate (R03140, EC 4.1.1.39). Catalysed by ribulose-bisphosphate carboxylase large chain: rbcL (Q7A_522); ribulose-bisphosphate carboxylase small chain: Q7A_523.
  2-Phosphoglycolate => Glycolate. 2-Phosphoglycolate + H2O <=> Glycolate + Orthophosphate (R01334, EC 3.1.3.18). Catalysed by phosphoglycolate phosphatase: Q7A_1676, Q7A_2981.
  Hydrogen peroxide => Oxygen. 2 Hydrogen peroxide <=> Oxygen + 2 H2O (R00009, EC 1.11.1.6). Catalysed by catalase: Q7A_171, Q7A_416, Q7A_2589.
  Glycine => L-Serine. 5,10-Methylenetetrahydrofolate + Glycine + H2O <=> Tetrahydrofolate + L-Serine (R00945, EC 2.1.2.1). Catalysed by glycine hydroxymethyltransferase: glyA (Q7A_2278).
  Glycine => Ammonia. Glycine + Tetrahydrofolate + NAD+ <=> 5,10-Methylenetetrahydrofolate + Ammonia + CO2 + NADH + H+ (R01221, EC 1.4.1.27). Catalysed by dihydrolipoyl dehydrogenase: lpdA (Q7A_2083); glycine cleavage system H protein: gcvH (Q7A_2551).
  Formate <=> CO2. Formate + NAD+ <=> H+ + CO2 + NADH (R00519, EC 1.17.1.9). Catalysed by formate dehydrogenase major subunit: Q7A_805, Q7A_898, Q7A_903; formate dehydrogenase iron-sulfur subunit: Q7A_806, Q7A_899; formate dehydrogenase subunit delta: Q7A_803; formate dehydrogenase subunit gamma: Q7A_807, Q7A_901; formate dehydrogenase beta subunit: Q7A_902.
  L-Glutamate => L-Glutamine. ATP + L-Glutamate + Ammonia <=> ADP + Orthophosphate + L-Glutamine (R00253, EC 6.3.1.2). Catalysed by glutamine synthetase: glnA (Q7A_1290).
  Acetate => Acetyl-CoA. ATP + Acetate + CoA <=> AMP + Diphosphate + Acetyl-CoA (R00235, EC 6.2.1.1). Catalysed by acetyl-CoA synthetase: acs (Q7A_1891).
  4-Hydroxy-2-oxoglutarate <=> Pyruvate + Glyoxylate (R00470, EC 4.1.3.42). Catalysed by 2-dehydro-3-deoxyphosphogluconate aldolase / (4S)-4-hydroxy-2-oxoglutarate aldolase: Q7A_2186.
  N-Formylderivatives => Formate. 10-Formyltetrahydrofolate + H2O <=> Formate + Tetrahydrofolate (R00944, EC 3.5.1.10). Catalysed by formyltetrahydrofolate deformylase: purU (Q7A_1155).

[Compounds on the reference map, across all species]
Oxygen; CO2; Ammonia; Pyruvate; Acetyl-CoA; L-Glutamate; 2-Oxoglutarate; Hydrogen peroxide; Acetate; Oxaloacetate; Glycine; Succinate; Glyoxylate; Formate; L-Glutamine; L-Serine; Succinyl-CoA; Propanoyl-CoA; Glycerone phosphate; Butanoyl-CoA; (S)-Malate; Citrate; Glycolate; Hydroxypyruvate; 3-Phospho-D-glycerate; Oxalate; D-Glycerate; Glycolaldehyde; Isocitrate; Oxalyl-CoA; Acetoacetyl-CoA; cis-Aconitate; meso-Tartaric acid; 2-Phospho-D-glycerate; (S)-Methylmalonyl-CoA; Formyl-CoA; Crotonoyl-CoA; Pentanoyl-CoA; (R,R)-Tartaric acid; Dihydroxyfumarate; 2-Phosphoglycolate; 4-Hydroxy-2-oxoglutarate; 2-Hydroxy-3-oxopropanoate; D-Ribulose 1,5-bisphosphate; (R)-Methylmalonyl-CoA; Ethylene glycol; Mesaconate; 3-Ethylmalate; 3-Oxalomalate; 3-Propylmalate; Formyl phosphate; 2-Hydroxy-3-oxoadipate; 2-Hydroxy-3-oxosuccinate; trans-2,3-Epoxysuccinate; (R)-3-Hydroxybutanoyl-CoA; L-threo-3-Methylaspartate; L-Malyl-CoA; L-erythro-3-Methylmalyl-CoA; 2-Methylfumaryl-CoA; N-Formylderivatives; (2S)-Ethylmalonyl-CoA; (2S)-Methylsuccinyl-CoA; (2R)-Ethylmalonyl-CoA; D-Ribulose 1-phosphate

[Related pathways]
  Glycolysis / Gluconeogenesis; Citrate cycle (TCA cycle); Pentose phosphate pathway; Purine metabolism; Alanine, aspartate and glutamate metabolism; Glycine, serine and threonine metabolism; Pyruvate metabolism; Carbon fixation in photosynthetic organisms; Vitamin B6 metabolism; Nitrogen metabolism
